Multi-process regulation > Programmed Cell Death (PCD) system > PCD suppressor (BON)
Oryza alta, MapMan bin assignment (PLAZA 5.0)

Identifier: 27.2.5
Parent bin: Multi-process regulation > Programmed Cell Death (PCD) system

Genes assigned to this bin (4):
GWHGAZTO070337, GWHGAZTO018726, GWHGAZTO034497, GWHGAZTO083405
